One subsystem of PanModelwithfullOG (Yeast-Species-GEMs, pan), a genome-scale metabolic model of Saccharomyces cerevisiae S288C: 32 reactions and 32 genes.

reaction | equation | compartment | EC | gene rule | PMID
adenosylmethionine decarboxylase | H+ + S-adenosyl-L-methionine => carbon dioxide + S-adenosylmethioninamine | cytoplasm | 4.1.1.50 | SPE2 [YOL052C] | -
spermidine synthase | putrescine + S-adenosylmethioninamine => 5'-S-methyl-5'-thioadenosine + H+ + spermidine | cytoplasm | 2.5.1.16 | SPE3 [YPR069C] or yHMPu5000034952_Citeromyces_siamensis@Seq_5416 | -
spermine synthase | S-adenosylmethioninamine + spermidine => 5'-S-methyl-5'-thioadenosine + H+ + spermine | cytoplasm | 2.5.1.22 | SPE4 [YLR146C] | -
poylamine oxidase | H2O + oxygen + spermine => 3-aminopropanal + hydrogen peroxide + spermidine | cytoplasm | 1.5.3.17 | FMS1 [YMR020W] | -
aldehyde dehydrogenase (acetylaldehyde, NAD) | acetaldehyde + H2O + NAD => acetate + 2 H+ + NADH | mitochondrion | 1.2.1.5 | ALD5 [YER073W] or yHAB134_Kazachstania_turicensis@Seq_2342 or yHAB158_Kazachstania_viticola@Seq_5305 or yHAB166_Kazachstania_yakushimaensis@Seq_248 or yHMPu5000034952_Citeromyces_siamensis@Seq_4262 or yHMPu5000034967_Candida_freyschussii@Seq_2194 or yHMPu5000034998_Cephaloascus_albidus@Seq_208 or yHMPu5000035018_Candida_canberraensis@Seq_585 | -
aldehyde dehydrogenase (acetylaldehyde, NADP) | acetaldehyde + H2O + NADP(+) => acetate + 2 H+ + NADPH | mitochondrion | 1.2.1.5 | ALD5 [YER073W] or yHAB134_Kazachstania_turicensis@Seq_2342 or yHAB158_Kazachstania_viticola@Seq_5305 or yHAB166_Kazachstania_yakushimaensis@Seq_248 or yHMPu5000034952_Citeromyces_siamensis@Seq_4262 or yHMPu5000034967_Candida_freyschussii@Seq_2194 or yHMPu5000034998_Cephaloascus_albidus@Seq_208 or yHMPu5000035018_Candida_canberraensis@Seq_585 | -
aldehyde dehydrogenase (indole-3-acetaldehyde, NAD) | H2O + indol-3-ylacetaldehyde + NAD => 2 H+ + indole-3-acetate + NADH | mitochondrion | 1.2.1.5 | ALD5 [YER073W] or yHAB134_Kazachstania_turicensis@Seq_2342 or yHAB158_Kazachstania_viticola@Seq_5305 or yHAB166_Kazachstania_yakushimaensis@Seq_248 or yHMPu5000034952_Citeromyces_siamensis@Seq_4262 or yHMPu5000034967_Candida_freyschussii@Seq_2194 or yHMPu5000034998_Cephaloascus_albidus@Seq_208 or yHMPu5000035018_Candida_canberraensis@Seq_585 | -
aldehyde dehydrogenase (indole-3-acetaldehyde, NADP) | H2O + indol-3-ylacetaldehyde + NADP(+) => 2 H+ + indole-3-acetate + NADPH | mitochondrion | 1.2.1.5 | ALD5 [YER073W] or yHAB134_Kazachstania_turicensis@Seq_2342 or yHAB158_Kazachstania_viticola@Seq_5305 or yHAB166_Kazachstania_yakushimaensis@Seq_248 or yHMPu5000034952_Citeromyces_siamensis@Seq_4262 or yHMPu5000034967_Candida_freyschussii@Seq_2194 or yHMPu5000034998_Cephaloascus_albidus@Seq_208 or yHMPu5000035018_Candida_canberraensis@Seq_585 | -
Aminobutyraldehyde dehydrogenase | 4-aminobutanal + H2O + NAD => gamma-aminobutyrate + 2 H+ + NADH | mitochondrion | 1.2.1.5 | ALD5 [YER073W] or yHAB134_Kazachstania_turicensis@Seq_2342 or yHAB158_Kazachstania_viticola@Seq_5305 or yHAB166_Kazachstania_yakushimaensis@Seq_248 or yHMPu5000034952_Citeromyces_siamensis@Seq_4262 or yHMPu5000034967_Candida_freyschussii@Seq_2194 or yHMPu5000034998_Cephaloascus_albidus@Seq_208 or yHMPu5000035018_Candida_canberraensis@Seq_585 | -
arginase | H2O + L-arginine => ornithine + urea | cytoplasm | 3.5.3.1 | CAR1 [YPL111W] | -
ornithine decarboxylase | H+ + ornithine => carbon dioxide + putrescine | cytoplasm | 4.1.1.17 | SPE1 [YKL184W] | -
ornithine transaminase | 2-oxoglutarate + ornithine => L-glutamate + L-glutamic 5-semialdehyde | cytoplasm | 2.6.1.13 | CAR2 [YLR438W] | -
aspartate transaminase | 2-oxoglutarate + L-aspartate <=> L-glutamate + oxaloacetate | cytoplasm | 2.6.1.1 | AAT2 [YLR027C] or yHMPu5000034594_Starmera_quercuum@Seq_2191 or Xylona_heveae@Seq_4067 or AAT1 [YKL106W] or yHMPu5000035261_Candida_ponderosae@Seq_4094 | -
glutamate 5-kinase | ATP + L-glutamate => ADP + L-gamma-glutamyl phosphate | cytoplasm | 2.7.2.11 | PRO1 [YDR300C] | -
glutamate-5-semialdehyde dehydrogenase | H+ + L-gamma-glutamyl phosphate + NADPH => L-glutamic 5-semialdehyde + NADP(+) + phosphate | cytoplasm | 1.2.1.41 | Metschnikowia_hamakuensis@Seq_2484 or PRO2 [YOR323C] or yHMPu5000026142_Citeromyces_matritensis@Seq_3991 or yHMPu5000034615_Saturnispora_zaruensis@Seq_3269 | -
aldehyde dehydrogenase (acetaldehyde, NADP) | acetaldehyde + H2O + NADP(+) => acetate + 2 H+ + NADPH | cytoplasm | 1.2.1.4 | ALD5 [YER073W] or yHAB134_Kazachstania_turicensis@Seq_2342 or yHAB158_Kazachstania_viticola@Seq_5305 or yHAB166_Kazachstania_yakushimaensis@Seq_248 or yHMPu5000034952_Citeromyces_siamensis@Seq_4262 or yHMPu5000034967_Candida_freyschussii@Seq_2194 or yHMPu5000034998_Cephaloascus_albidus@Seq_208 or yHMPu5000035018_Candida_canberraensis@Seq_585 | -
aldehyde dehydrogenase (indole-3-acetaldehyde, NADP) | H2O + indol-3-ylacetaldehyde + NADP(+) => 2 H+ + indole-3-acetate + NADPH | cytoplasm | 1.2.1.4 | ALD5 [YER073W] or yHAB134_Kazachstania_turicensis@Seq_2342 or yHAB158_Kazachstania_viticola@Seq_5305 or yHAB166_Kazachstania_yakushimaensis@Seq_248 or yHMPu5000034952_Citeromyces_siamensis@Seq_4262 or yHMPu5000034967_Candida_freyschussii@Seq_2194 or yHMPu5000034998_Cephaloascus_albidus@Seq_208 or yHMPu5000035018_Candida_canberraensis@Seq_585 | -
cytosine deaminase | cytosine + H+ + H2O => ammonium + uracil | cytoplasm | 3.5.4.1 | FCY1 [YPR062W] or yHMPu5000034631_Martiniozyma_abiesophila@Seq_167 | -
L-1-pyrroline-3-hydroxy-5-carboxylate dehydrogenase | 1-pyrroline-3-hydroxy-5-carboxylic acid + 2 H2O + NAD <=> erythro-4-hydroxy-L-glutamic acid + H+ + NADH | mitochondrion | 1.2.1.88 | PUT2 [YHR037W] | -
L-4-hydroxyglutamate semialdehyde dehydrogenase | H2O + L-4-hydroxyglutamic semialdehyde + NAD <=> erythro-4-hydroxy-L-glutamic acid + 2 H+ + NADH | mitochondrion | 1.2.1.88 | PUT2 [YHR037W] | -
L-erythro-4-hydroxyglutamate:2-oxoglutarate aminotransferase | 2-oxoglutarate + erythro-4-hydroxy-L-glutamic acid => 4-hydroxy-2-oxoglutarate + L-glutamate | mitochondrion | 2.6.1.1 | AAT1 [YKL106W] | -
1-pyrroline-5-carboxylate dehydrogenase | 1-pyrroline-5-carboxylate + 2 H2O + NAD <=> H+ + L-glutamate + NADH | mitochondrion | 1.2.1.88 | PUT2 [YHR037W] | -
aspartate transaminase | L-glutamate + oxaloacetate => 2-oxoglutarate + L-aspartate | mitochondrion | 2.6.1.1 | AAT1 [YKL106W] | -
L-erythro-4-hydroxyglutamate:2-oxoglutarate aminotransferase | 2-oxoglutarate + erythro-4-hydroxy-L-glutamic acid => 4-hydroxy-2-oxoglutarate + L-glutamate | cytoplasm | 2.6.1.1 | AAT2 [YLR027C] | -
L-hydroxyproline reductase (NADP) | 1-pyrroline-3-hydroxy-5-carboxylic acid + 2 H+ + NADPH => L-proline + NADP(+) | cytoplasm | 1.5.1.2 | PRO3 [YER023W] or yHMPu5000035675_Kregervanrija_fluxuum@Seq_743 | -
poylamine oxidase | H2O + N(1)-acetylspermine + oxygen => 3-aminopropanal + hydrogen peroxide + N(1)-acetylspermidine | cytoplasm | 1.5.3.17 | FMS1 [YMR020W] | -
polyamine oxidase | H2O + N(1)-acetylspermidine + oxygen => 3-aminopropanal + hydrogen peroxide + N-acetylputrescine | cytoplasm | 1.5.3.17 | FMS1 [YMR020W] | -
proline oxidase (NAD) | FAD + L-proline => 1-pyrroline-5-carboxylate + FADH2 | mitochondrion | 1.5.5.2 | PUT1 [YLR142W] | -
pyrroline-5-carboxylate reductase | 1-pyrroline-5-carboxylate + 2 H+ + NADPH => L-proline + NADP(+) | cytoplasm | 1.5.1.2 | PRO3 [YER023W] or yHMPu5000035675_Kregervanrija_fluxuum@Seq_743 | -
aspartate transaminase | 2-oxoglutarate + L-aspartate <=> L-glutamate + oxaloacetate | peroxisome | 2.6.1.1 | AAT2 [YLR027C] | -
tyrosine transaminase | 3-(4-hydroxyphenyl)pyruvate + L-glutamate => 2-oxoglutarate + L-tyrosine | peroxisome | 2.6.1.1 | AAT2 [YLR027C] | -
L-erythro-4-hydroxyglutamate:2-oxoglutarate aminotransferase | 2-oxoglutarate + erythro-4-hydroxy-L-glutamic acid => 4-hydroxy-2-oxoglutarate + L-glutamate | peroxisome | 2.6.1.1 | AAT2 [YLR027C] | -

Subsystem: Arginine and proline metabolism